Organism: Oryza sativa Kitaake
Source: MapMan bin assignment (PLAZA 5.0)

Genes assigned to this bin (1):
- OsKitaake02g278100

MapMan bin: Protein homeostasis > proteolysis > serine-type peptidase activities > S8-class protease (subtilisin) families > protease (SBT6.2)
Identifier: 19.4.2.1.7
Parent bin: Protein homeostasis > proteolysis > serine-type peptidase activities > S8-class protease (subtilisin) families
